One subsystem of KBase model GCF_000018425.1, a genome-scale metabolic model of Candidatus Desulforudis audaxviator MP104C: 7 reactions and 5 genes.
The model file names no subsystems; reactions are grouped by the subsystem or pathway that their identifiers have in BiGG, VMH, KEGG or MetaCyc, so a group may be only a fragment of its pathway.

1. LL-2,6-Diaminoheptanedioate 2-epimerase, EC 5.1.1.7
   LL-2,6-Diaminopimelate <-> meso-2,6-Diaminopimelate  (cytosol)
   Genes: DAUD_RS08150

2. UDP-N-acetylmuramoyl-L-alanyl-D-glutamate:(L)-meso-2,6-diaminoheptanedioate gamma-ligase (ADP-forming), EC 6.3.2.13
   ATP + meso-2,6-Diaminopimelate + UDP-N-acetylmuramoyl-L-alanyl-D-glutamate -> ADP + Phosphate + H+ + UDP-N-acetylmuramoyl-L-alanyl-D-gamma-glutamyl-meso-2-6-diaminopimelate  (cytosol)
   Genes: DAUD_RS07290

3. UDP-N-acetylmuramoyl-L-alanyl-D-glutamyl-meso-2,6-diaminoheptanedioate:D-alanyl-D-alanine ligase(ADP-forming), EC 6.3.2.10, 6.3.2.15
   ATP + Ala-Ala + UDP-N-acetylmuramoyl-L-alanyl-D-gamma-glutamyl-meso-2-6-diaminopimelate -> ADP + Phosphate + H+ + UDP-N-acetylmuramoyl-L-alanyl-D-glutamyl-6-carboxy-L-lysyl-D-alanyl- D-alanine  (cytosol)

4. meso-2,6-diaminoheptanedioate carboxy-lyase (L-lysine-forming), EC 4.1.1.20
   H+ + meso-2,6-Diaminopimelate -> CO2 + L-Lysine  (cytosol)
   Genes: DAUD_RS06075

5. rxn03012, EC 3.5.99.-
   L-2-Amino-6-oxopimelate -> H2O + H+ + tetrahydrodipicolinate  (cytosol)

6. acetyl-CoA:2-oxoglutarate C-acetyltransferase (thioester-hydrolysing, carboxymethyl forming), EC 2.3.3.14, 4.1.3.21
   H2O + Acetyl-CoA + 2-Oxoglutarate -> CoA + H+ + Homocitrate  (cytosol)
   Genes: DAUD_RS05205 and DAUD_RS02120

7. 2,3,4,5-Tetrahydrodipicolinate:NADP+ oxidoreductase, EC 1.3.1.26
   NADPH + H+ + Dihydrodipicolinate -> NADP + tetrahydrodipicolinate  (cytosol)

Genes: DAUD_RS08150, DAUD_RS07290, DAUD_RS06075, DAUD_RS05205, DAUD_RS02120

Subsystem: Lysine biosynthesis